Organism: Homo sapiens

Components:
- SFI1 (Protein SFI1 homolog, UniProt A8K8P3)
- CETN3 (Centrin-3, UniProt O15182)
- SGSM2 (Small G protein signaling modulator 2, UniProt O43147)
- CETN2 (Centrin-2, UniProt P41208)
- CETN1 (Centrin-1, UniProt Q12798)
- TWIST1 (Twist-related protein 1, UniProt Q15672)
- SGSM1 (Small G protein signaling modulator 1, UniProt Q2NKQ1)
- FBXO16 (F-box only protein 16, UniProt Q8IX29)
- POC5 (Centrosomal protein POC5, UniProt Q8NA72)
- CCDC191 (Coiled-coil domain-containing protein 191, UniProt Q8NCU4)
- FAM156A (Protein FAM156A/FAM156B, UniProt Q8NDB6)
- EFCAB11 (EF-hand calcium-binding domain-containing protein 11, UniProt Q9BUY7)

hu.MAP: huMAP3_05949.1
Evidence: machine learning method evidence used in automatic assertion (ECO:0008004)

Complex: Predicted complex CCDC191-CETN1-CETN2-CETN3 and others
Complex Portal accession: CPX-13437